Prephenate biosynthesis in Effusibacillus lacus

Class: Metabolic intermediate biosynthesis. Proteins placed by automatic annotation (unreviewed entries).

Sub-pathway: prephenate from chorismate
Step 1 of 1: chorismate mutase (EC 5.4.99.5). Genes: EFBL_1364 (A0A292YLF5)
  chorismate = prephenate [RHEA:13897]
